A KEGG organism pathway
Organism: Contarinia nasturtii (swede midge) (Eukaryotes > Animals > Insects > Diptera)
The steps and any description are KEGG's general ones. This genome's genes are matched to them by orthology.

Reaction sequence 1
Step 1: Propanoyl-CoA <=> Propenoyl-CoA. Electron-transferring flavoprotein + Propanoyl-CoA <=> Reduced electron-transferring flavoprotein + Propenoyl-CoA (R04432, EC 1.3.8.1). Catalysed by butyryl-CoA dehydrogenase: 116346387, Arc42 (116349695). Alternatively: Propanoyl-CoA + Oxygen <=> Propenoyl-CoA + Hydrogen peroxide (R12356, EC 1.3.3.6). Catalysed by acyl-CoA oxidase: Acox3 (116344027), 116344870, ACOX1 (116339341).
Step 2: Propenoyl-CoA <=> 3-Hydroxypropionyl-CoA. 3-Hydroxypropionyl-CoA <=> Propenoyl-CoA + H2O (R03045, EC 4.2.1.17). Catalysed by enoyl-CoA hydratase: Echs1 (116352092); enoyl-CoA hydratase / long-chain 3-hydroxyacyl-CoA dehydrogenase: Mtpalpha (116336882).
Step 3: 3-Hydroxypropionyl-CoA => 3-Hydroxypropanoate. 3-Hydroxypropanoate + CoA <=> 3-Hydroxypropionyl-CoA + H2O (R03158, EC 3.1.2.4). Catalysed by 3-hydroxyisobutyryl-CoA hydrolase: Hibch (116341974), 116343272, 116343402.
Step 4: 3-Hydroxypropanoate <=> 3-Oxopropanoate. 3-Hydroxypropanoate + NAD+ <=> 3-Oxopropanoate + NADH + H+ (R01608, EC 1.1.1.59). Catalysed by 3-hydroxyisobutyrate/3-hydroxypropionate dehydrogenase: 116350839.
Step 5: 3-Oxopropanoate => Acetyl-CoA. 3-Oxopropanoate + CoA + NAD+ <=> Acetyl-CoA + CO2 + NADH + H+ (R00705, EC 1.2.1.18, 1.2.1.27). Catalysed by malonate-semialdehyde dehydrogenase (acetylating) / methylmalonate-semialdehyde dehydrogenase: 116339693. Alternatively: 3-Oxopropanoate + CoA + NADP+ <=> Acetyl-CoA + CO2 + NADPH + H+ (R00706, EC 1.2.1.18). Catalysed by malonate-semialdehyde dehydrogenase (acetylating) / methylmalonate-semialdehyde dehydrogenase: 116339693.

Further reactions
- Propanoyl-CoA <=> Propionyladenylate. Propionyladenylate + CoA <=> AMP + Propanoyl-CoA (R00926, EC 6.2.1.1, 6.2.1.17). Catalysed by acetyl-CoA synthetase: AcCoAS (116345927); propionyl-CoA synthetase: 116339518.
- Propionyladenylate <=> Propanoate. ATP + Propanoate <=> Diphosphate + Propionyladenylate (R01354, EC 6.2.1.1, 6.2.1.17). Catalysed by acetyl-CoA synthetase: AcCoAS; propionyl-CoA synthetase: 116339518.
- Thiamin diphosphate + 2-Oxobutanoate => 2-(alpha-Hydroxypropyl)thiamine diphosphate. 2-Oxobutanoate + Thiamin diphosphate <=> 2-(alpha-Hydroxypropyl)thiamine diphosphate + CO2 (R10996, EC 1.2.4.4). Catalysed by 2-oxoisovalerate dehydrogenase E1 component subunit alpha: BckdhA (116349699); 2-oxoisovalerate dehydrogenase E1 component subunit beta: BckdhB (116337759).
- 2-(alpha-Hydroxypropyl)thiamine diphosphate + Enzyme N6-(lipoyl)lysine <=> Enzyme N6-(S-propyldihydrolipoyl)lysine + Thiamin diphosphate (R10997, EC 1.2.4.4). Catalysed by 2-oxoisovalerate dehydrogenase E1 component subunit alpha: BckdhA; 2-oxoisovalerate dehydrogenase E1 component subunit beta: BckdhB.
- Enzyme N6-(S-propyldihydrolipoyl)lysine => Enzyme N6-(dihydrolipoyl)lysine + Propanoyl-CoA. Propanoyl-CoA + Enzyme N6-(dihydrolipoyl)lysine <=> CoA + Enzyme N6-(S-propyldihydrolipoyl)lysine (R10998, EC 2.3.1.168). Catalysed by 2-oxoisovalerate dehydrogenase E2 component (dihydrolipoyl transacylase): Dbct (116341419).
- Enzyme N6-(dihydrolipoyl)lysine => Enzyme N6-(lipoyl)lysine. Enzyme N6-(dihydrolipoyl)lysine + NAD+ <=> Enzyme N6-(lipoyl)lysine + NADH + H+ (R07618, EC 1.8.1.4). Catalysed by dihydrolipoyl dehydrogenase: 116346543.
- beta-Alanine <=> 3-Oxopropanoate. beta-Alanine + 2-Oxoglutarate <=> 3-Oxopropanoate + L-Glutamate (R00908, EC 2.6.1.19). Catalysed by 4-aminobutyrate aminotransferase / (S)-3-amino-2-methylpropionate transaminase: Gabat (116339258).
- Acetyl-CoA => Malonyl-CoA. ATP + Acetyl-CoA + HCO3- <=> ADP + Orthophosphate + Malonyl-CoA (R00742, EC 6.4.1.2). Catalysed by acetyl-CoA carboxylase / biotin carboxylase 1: ACC (116351081).
- (S)-Methylmalonate semialdehyde => Propanoyl-CoA. (S)-Methylmalonate semialdehyde + CoA + NAD+ <=> Propanoyl-CoA + CO2 + NADH + H+ (R00935, EC 1.2.1.27). Catalysed by malonate-semialdehyde dehydrogenase (acetylating) / methylmalonate-semialdehyde dehydrogenase: 116339693.
- Succinate <=> Succinyl-CoA. GTP + Succinate + CoA <=> GDP + Orthophosphate + Succinyl-CoA (R00432, EC 6.2.1.4). Catalysed by succinyl-CoA synthetase alpha subunit: Scsalpha1 (116349912); succinyl-CoA synthetase beta subunit: ScsbetaG (116350152), 116351468, 116351476.
- 2-Hydroxybutanoic acid <=> 2-Oxobutanoate. 2-Hydroxybutanoic acid + NAD+ <=> 2-Oxobutanoate + NADH + H+ (R01000, EC 1.1.1.27). Catalysed by L-lactate dehydrogenase: 116345829.

Compounds on the reference map, across all species
Acetyl-CoA; Succinate; Thiamin diphosphate; Malonyl-CoA; Succinyl-CoA; beta-Alanine; Propanoyl-CoA; 2-Oxobutanoate; Glycerone phosphate; Propanoate; (S)-Lactate; 3-Oxopropanoate; (S)-Lactaldehyde; Propanal; Acrylic acid; Methylglyoxal; Propane-1,2-diol; (S)-Methylmalonyl-CoA; Propynoate; Lactoyl-CoA; Propenoyl-CoA; 3-Hydroxypropanoate; (R)-Methylmalonyl-CoA; Methylmalonate; 2-Methylcitrate; beta-Alanyl-CoA; Propanoyl phosphate; (Z)-But-2-ene-1,2,3-tricarboxylate; (2S,3R)-3-Hydroxybutane-1,2,3-tricarboxylate; Hydroxyacetone; 3-Hydroxypropionyl-CoA; Propane-1-ol; Propionyladenylate; 2-Hydroxybutanoic acid; 3-Oxopropionyl-CoA; (S)-Methylmalonate semialdehyde; Enzyme N6-(lipoyl)lysine; Enzyme N6-(dihydrolipoyl)lysine; 2-(alpha-Hydroxypropyl)thiamine diphosphate; Enzyme N6-(S-propyldihydrolipoyl)lysine; 2-Methyl-trans-aconitate

This pathway is Propanoate metabolism - Contarinia nasturtii (swede midge).
KEGG pathway cns00640
Class: Metabolism > Carbohydrate metabolism

Modules complete in this genome
- Malonate semialdehyde pathway, propanoyl-CoA => acetyl-CoA (M00013)

Related pathways
- Glycolysis / Gluconeogenesis; Citrate cycle (TCA cycle); Glycine, serine and threonine metabolism; Cysteine and methionine metabolism; Valine, leucine and isoleucine degradation; beta-Alanine metabolism; Pyruvate metabolism; Pantothenate and CoA biosynthesis
